Target: TIGIT
Organism: Homo sapiens
Evidence: text mining, prediction, high-throughput screens or automatic expansion of pathway diagrams; not curated as such by hand
Identifier: Q495A1
Protein name: T-cell immunoreceptor with Ig and ITIM domains

Text-mined or predicted regulation:
- Transcription factors without a cited paper, each regulates transcription of TIGIT: CTCF, TFAP2C [PAZAR, DoRothEA confidence D]